# Tp57577_TGAC_v2_gene4100 targets

Organism: Trifolium pratense
Source: PlantRegMap
Method: promoter motif matches that lie in conserved elements or pass the FunTFBS conservation filter

Targets with a functional binding site (FunTFBS) (8):
Tp57577_TGAC_v2_gene19188, Tp57577_TGAC_v2_gene12276, Tp57577_TGAC_v2_gene26391, Tp57577_TGAC_v2_gene1263, Tp57577_TGAC_v2_gene9600, Tp57577_TGAC_v2_gene16087, Tp57577_TGAC_v2_gene16407, Tp57577_TGAC_v2_gene12484

Targets with a motif in a conserved element (12):
Tp57577_TGAC_v2_gene33134, Tp57577_TGAC_v2_gene40336, Tp57577_TGAC_v2_gene15619, Tp57577_TGAC_v2_gene33994, Tp57577_TGAC_v2_gene24848, Tp57577_TGAC_v2_gene10084, Tp57577_TGAC_v2_gene23545, Tp57577_TGAC_v2_gene31910, Tp57577_TGAC_v2_gene17041, Tp57577_TGAC_v2_gene11573, Tp57577_TGAC_v2_gene32676, Tp57577_TGAC_v2_gene11359
